A pathway in Sus scrofa.

How the pathway is wired:
- SARS-CoV-2 leads to RIG-I [cell] (dashed line)
- SARS-CoV-2 leads to orf9b [cell] (dashed line)
- SARS-CoV-2 leads to nsp7 [mitochondrium] (dashed line)
- SARS-CoV-2 leads to orf9c [mitochondrium] (dashed line)
- SARS-CoV-2 leads to nsp2 [mitochondrium] (dashed line)
- RIG-I [cell] leads to MAVS [mitochondrium]
- orf9b [cell] inhibits MAVS:TOMM70:TRAF3:TRAF6 complex
- MAVS:TOMM70:TRAF3:TRAF6 complex stimulates TNF [cell]
- TNF [cell] stimulates [Oxidative Stress Induced Senescence] [cell]
- [Oxidative Stress Induced Senescence] [cell] stimulates TNF [cell]
- [Oxidative Stress Induced Senescence] [cell] stimulates IL18 [cell]
- [Oxidative Stress Induced Senescence] [cell] stimulates IL-1β [cell]
- [Oxidative Stress Induced Senescence] [cell] stimulates IL6 [cell]
- [Oxidative Stress Induced Senescence] [cell] stimulates [Glycolysis] [cell]
- IL18 [cell] stimulates [Oxidative Stress Induced Senescence] [cell]
- IL-1β [cell] stimulates [Oxidative Stress Induced Senescence] [cell]
- IL6 [cell] stimulates [Oxidative Stress Induced Senescence] [cell]
- [Glycolysis] [cell] inhibits PGC1 [cell]
- PGC1 [cell] inhibits [Mitophagy] [cell]
- [Mitophagy] [cell] stimulates MtROS [cell]
- MtROS [cell] stimulates RPS6KA1 [cell] (dashed line)
- MtROS [cell] stimulates [DNA damage] [nucleus] (dashed line)
- MtROS [cell] stimulates NLRP3 [cell] (dashed line)
- MtROS [cell] stimulates SIRT6 [cell] (dashed line)
- RPS6KA1 [cell] stimulates TERF2IP:TERF2 complex
- RPS6KA1 [cell] stimulates NFKB1 [cell]
- TERF2IP:TERF2 complex stimulates [Telomere Shortening] [nucleus]
- [Telomere Shortening] [nucleus] stimulates [Oxidative Stress Induced Senescence] [cell] (dashed line)
- NFKB1 [cell] stimulates TNF [cell]
- NFKB1 [cell] stimulates IL18 [cell]
- NFKB1 [cell] stimulates IL-1β [cell]
- NFKB1 [cell] stimulates IL6 [cell]
- [DNA damage] [nucleus] stimulates [Telomere Shortening] [nucleus] (dashed line)
- NLRP3 [cell] stimulates TNF [cell]
- NLRP3 [cell] stimulates IL18 [cell]
- NLRP3 [cell] stimulates IL-1β [cell]
- NLRP3 [cell] stimulates IL6 [cell]
- SIRT6 [cell] inhibits [Oxidative Stress Induced Senescence] [cell]
- nsp7 [mitochondrium] leads to NDUFAF1 [mitochondrium]
- nsp7 [mitochondrium] stimulates orf9c [mitochondrium]
- orf9c [mitochondrium] leads to NLRX1 [mitochondrium]
- orf9c [mitochondrium] leads to NDUFAF2:NDUFAF1:ACAD9:ECSIT complex
- orf9c [mitochondrium] leads to BCS1L [mitochondrium]
- NLRX1 [mitochondrium] inhibits STING1 [cell]
- NLRX1 [mitochondrium] leads to [Interleukin-1 Induced Activation of NF-kappa-B] [cell]
- NLRX1 [mitochondrium] leads to [Autophagy] [mitochondrium]
- NLRX1 [mitochondrium] inhibits MAVS [mitochondrium]
- NDUFAF2:NDUFAF1:ACAD9:ECSIT complex leads to [Electron Transport Chain (OXPHOS)] [mitochondrium]
- [Electron Transport Chain (OXPHOS)] [mitochondrium] stimulates MtROS [cell] (dashed line)
- BCS1L [mitochondrium] leads to [Mitochondrial CIII assembly] [mitochondrium]
- [Mitochondrial CIII assembly] [mitochondrium] leads to [Electron Transport Chain (OXPHOS)] [mitochondrium]
- nsp2 [mitochondrium] inhibits PHB (PHB1) [mitochondrium]
- PHB (PHB1) [mitochondrium] leads to MAVS [mitochondrium]
- REN cleaves AGT
- AGT leads to Angiotensin I [cell]
- Angiotensin I [cell] leads to Angiotensin-(1-9) [cell] (catalysed by ACE2)
- Angiotensin I [cell] leads to Angiotensin II [cell] (catalysed by ACE [cell])
- Angiotensin-(1-9) [cell] leads to Angiotensin (1-7) [cell] (catalysed by ACE [cell])
- Angiotensin II [cell] leads to Angiotensin (1-7) [cell] (catalysed by ACE2)
- Angiotensin II [cell] leads to STING1 [cell]
- Angiotensin II [cell] stimulates NOX1 [cell]
- NOX1 [cell] leads to MtROS [cell]
- NDFIP2 [mitochondrium] inhibits MAVS [mitochondrium]

Members (27): NDUFAF2, NLRP3, RPS6KA1, TERF2IP, IL18, SIRT6, NDUFAF1, IL6, NFKB1, TERF2, TNF, ACAD9, ECSIT, BCS1L, NLRX1, MAVS, TOMM70, TRAF3, TRAF6, NDFIP2, PHB1, NOX1, STING1, ACE2, AGT, ACE, REN

Compounds: MtROS (ChEBI 26523), PGC1 (CHEBI:15546), Angiotensin I (ChEBI 2718), Angiotensin II (ChEBI 2719), Angiotensin-(1-9) (ChEBI 80128), Angiotensin (1-7) (ChEBI 55438)

This is the pathway: SARS-CoV-2 mitochondrial chronic oxidative stress and endothelial dysfunction
Sus scrofa pathway, WikiPathways WP5183
This pathway was inferred from Homo sapiens pathway WP5183.gpml (WP5183_r134567) with a 81.0% conversion rate.
Classified as: signaling pathway; long COVID; oxidative stress response pathway; COVID-19

Long COVID-19 (Coronavirus disease) ranges from lingering symptoms 6-12 months after contracting COVID-19 to severe implications caused by the virus. To understand the (molecular) mechanisms underlying Long COVID-19 and the potential role of chronic oxidative stress, this pathway concisely visualises mitochondrial hijacking by SARS-COV-2 leading to pro-senescent mitochondrial dysfunction and inflammation.

Linked pathways: Electron Transport Chain (OXPHOS); Mitochondrial CIII assembly; Autophagy; Interleukin-1 Induced Activation of NF-kappa-B; Oxidative Stress Induced Senescence; DNA damage; Telomere Shortening; Glycolysis; Mitophagy
Diagram labels: Cell; Mitochondrium; Nucleus
Literature for components:
- NDUFAF2: PMID 32353859
- NLRP3: PMID 33182073
- RPS6KA1: PMID 33462671
- TERF2IP: PMID 33462671
- IL18: PMID 33462671
- SIRT6: PMID 33462671
- NDUFAF1: PMID 33420163
- IL6: PMID 33462671
- nsp7: PMID 33519510, 33182073
- NFKB1: PMID 33462671
- IL-1β: PMID 33462671
- TERF2: PMID 33462671
- TNF: PMID 33462671
- MtROS: PMID 33519510, 33015593
- [Electron Transport Chain (OXPHOS)]: PMID 33519510
- orf9c: PMID 33182073, 33015593
- ACAD9: PMID 33019591
- ECSIT: PMID 33019591
- BCS1L: PMID 33019591
- [Mitochondrial CIII assembly]: PMID 33519510
- NLRX1: PMID 33182073
- [Autophagy]: PMID 33519510
- [Interleukin-1 Induced Activation of NF-kappa-B]: PMID 33519510
- MAVS: PMID 32982760, 33015593
- TOMM70: PMID 32982760, 33015593
- TRAF3: PMID 32982760, 33015593
- TRAF6: PMID 32982760, 33015593
- orf9b: PMID 33519510
- NDFIP2: PMID 33015593
- [Oxidative Stress Induced Senescence]: PMID 33462671
- [DNA damage]: PMID 33462671
- [Telomere Shortening]: PMID 33462671
- RIG-I: PMID 33015593
- PHB (PHB1): PMID 33015593
- nsp2: PMID 33519510, 33015593
- [Glycolysis]: PMID 33519510
- PGC1: PMID 33015593
- [Mitophagy]: PMID 33519510
- Angiotensin I: PMID 33519510, 33015593
- Angiotensin II: PMID 33519510, 33015593
- Angiotensin-(1-9): PMID 33519510, 33015593
- Angiotensin (1-7): PMID 33519510, 33015593
- NOX1: PMID 33015593
- STING1: PMID 33015593
- ACE2: PMID 33015593
- AGT: PMID 33015593
- ACE: PMID 33015593
- REN: PMID 33015593
References:
- Burtscher J et al. (2020) Mitochondria: In the Cross Fire of SARS-CoV-2 and Immunity. iScience. PMID 33015593
- Kumar V (2020) Understanding the complexities of SARS-CoV2 infection and its immunology: A road to immune-based therapeutics. Int Immunopharmacol. PMID 33182073
- Gordon DE, 
 Jang GM, Bouhaddou M, Xu J, Obernier K, White KM, O'Meara MJ, Rezelj VV, Guo JZ, Swaney DL, Tummino TA, Hüttenhain R, Kaake RM, Richards AL, Tutuncuoglu B, Foussard H, Batra J, Haas K, Modak M, Kim M, Haas P, Polacco BJ, Braberg H, Fabius JM, Eckhardt M, Soucheray M, Bennett MJ, Cakir M, McGregor MJ, Li Q, Meyer B, Roesch F, Vallet T, Mac Kain A, Miorin L, Moreno E, Naing ZZC, Zhou Y, Peng S, Shi Y, Zhang Z, Shen W, Kirby IT, Melnyk JE, Chorba JS, Lou K, Dai SA, Barrio-Hernandez I, Memon D, Hernandez-Armenta C, Lyu J, Mathy CJP, Perica T, Pilla KB, Ganesan SJ, Saltzberg DJ, Rakesh R, Liu X, Rosenthal SB, Calviello L, Venkataramanan S, Liboy-Lugo J, Lin Y, Huang XP, Liu Y, Wankowicz SA, Bohn M, Safari M, Ugur FS, Koh C, Savar NS, Tran QD, Shengjuler D, Fletcher SJ, O'Neal MC, Cai Y, Chang JCJ, Broadhurst DJ, Klippsten S, Sharp PP, Wenzell NA, Kuzuoglu-Ozturk D, Wang HY, Trenker R, Young JM, Cavero DA, Hiatt J, Roth TL, Rathore U, Subramanian A, Noack J, Hubert M, Stroud RM, Frankel AD, Rosenberg OS, Verba KA, Agard DA, Ott M, Emerman M, Jura N, von Zastrow M, Verdin E, Ashworth A, Schwartz O, d'Enfert C, Mukherjee S, Jacobson M, Malik HS, Fujimori DG, Ideker T, Craik CS, Floor SN, Fraser JS, Gross JD, Sali A, Roth BL, Ruggero D, Taunton J, Kortemme T, Beltrao P, Vignuzzi M, García-Sastre A, Shokat KM, Shoichet BK, Krogan NJ. (2020) A SARS-CoV-2 protein interaction map reveals targets for drug repurposing Nature. PMID 32353859
- Brendan Miller et al. (2021) Host mitochondrial transcriptome response to SARS-CoV-2 in multiple cell models and clinical samples nature. PMID 33420163
- Sebastian Kreimendahl et al. (2020) The Mitochondrial Outer Membrane Protein Tom70-Mediator in Protein Traffic, Membrane Contact Sites and Innate Immunity iscience. PMID 33019591
- Chang R et al. (2020) SARS-CoV-2 Mediated Endothelial Dysfunction: The Potential Role of Chronic Oxidative Stress. Front Physiol. PMID 33519510
- Gatti P et al. (2020) Mitochondria Targeted Viral Replication and Survival Strategies-Prospective on SARS-CoV-2. Front Pharmacol. PMID 32982760
- Hemmat N et al. (2021) The roles of signaling pathways in SARS-CoV-2 infection; lessons learned from SARS-CoV and MERS-CoV. Arch Virol. PMID 33462671